Secondary metabolism > terpenoids > terpene biosynthesis > mono-/sesquiterpene-/diterpene synthase
Lotus japonicus, MapMan bin assignment (PLAZA 5.0)

Identifier: 9.1.4.2
Parent bin: Secondary metabolism > terpenoids > terpene biosynthesis

Genes assigned to this bin (21):
- Lj3g0012397
- Lj4g0005171
- Lj3g0026417
- Lj3g0000399
- Lj2g0010391
- Lj3g0008309
- Lj3g0019359
- Lj3g0026245
- Lj4g0024885
- Lj3g0002497
- Lj3g0018339
- Lj5g0001152
- Lj6g0011316
- Lj3g0012903
- Lj4g0026784
- Lj3g0026588
- Lj3g0020843
- Lj3g0006292
- Lj3g0026686
- Lj3g0004619
- Lj3g0010301
